Pathway: Fatty acid degradation - Aquipluma nitroreducens
KEGG pathway anf00071
Organism: Aquipluma nitroreducens (Prokaryotes > Bacteria > Bacteroidota > Aquipluma)
Genes are placed on KEGG's reference pathway by orthology. The organism may not use every step.
Class: Metabolism > Lipid metabolism

Reactions:
- Hexadecanoic acid <=> Palmitoyl-CoA. ATP + Hexadecanoic acid + CoA <=> AMP + Palmitoyl-CoA + Diphosphate (R01280, EC 6.2.1.3). Catalysed by long-chain-fatty-acid---CoA ligase: AQPE_2399, AQPE_2599, AQPE_3296, AQPE_3399, AQPE_4146, AQPE_4939.

Modules complete in this genome:
- beta-Oxidation, acyl-CoA synthesis (M00086)
